A KEGG organism pathway
Organism: Gimesia fumaroli (Prokaryotes > Bacteria > Planctomycetota > Gimesia)
The steps and any description are KEGG's general ones. This genome's genes are matched to them by orthology.

Reactions:
  L-Tyrosine => L-Tyrosyl-tRNA(Tyr). ATP + L-Tyrosine + tRNA(Tyr) <=> AMP + Diphosphate + L-Tyrosyl-tRNA(Tyr) (R02918, EC 6.1.1.1). Catalysed by tyrosyl-tRNA synthetase: tyrS (Enr17x_06980).
  L-Alanine => L-Alanyl-tRNA. ATP + L-Alanine + tRNA(Ala) <=> AMP + Diphosphate + L-Alanyl-tRNA (R03038, EC 6.1.1.7). Catalysed by alanyl-tRNA synthetase: alaS (Enr17x_13360).
  L-Arginine => L-Arginyl-tRNA(Arg). ATP + L-Arginine + tRNA(Arg) <=> AMP + Diphosphate + L-Arginyl-tRNA(Arg) (R03646, EC 6.1.1.19). Catalysed by arginyl-tRNA synthetase: argS (Enr17x_43970).
  L-Asparagine => L-Asparaginyl-tRNA(Asn). ATP + L-Asparagine + tRNA(Asn) <=> AMP + Diphosphate + L-Asparaginyl-tRNA(Asn) (R03648, EC 6.1.1.22). Catalysed by asparaginyl-tRNA synthetase: asnS (Enr17x_59230).
  L-Asparaginyl-tRNA(Asn) => L-Aspartyl-tRNA(Asn). L-Asparaginyl-tRNA(Asn) + L-Glutamate + Orthophosphate + ADP <=> L-Aspartyl-tRNA(Asn) + L-Glutamine + ATP + H2O (R04212, EC 6.3.5.6). Catalysed by aspartyl-tRNA(Asn)/glutamyl-tRNA(Gln) amidotransferase subunit A: gatA_1 (Enr17x_12610); aspartyl-tRNA(Asn)/glutamyl-tRNA(Gln) amidotransferase subunit B: gatB (Enr17x_12600); aspartyl-tRNA(Asn)/glutamyl-tRNA(Gln) amidotransferase subunit C: gatC (Enr17x_12620).
  L-Cysteine => L-Cysteinyl-tRNA(Cys). ATP + L-Cysteine + tRNA(Cys) <=> AMP + Diphosphate + L-Cysteinyl-tRNA(Cys) (R03650, EC 6.1.1.16). Catalysed by cysteinyl-tRNA synthetase: cysS (Enr17x_11220).
  L-Glutamine => Glutaminyl-tRNA. ATP + L-Glutamine + tRNA(Gln) <=> AMP + Diphosphate + Glutaminyl-tRNA (R03652, EC 6.1.1.18). Catalysed by glutaminyl-tRNA synthetase: glnS (Enr17x_11010).
  Glutaminyl-tRNA => L-Glutamyl-tRNA(Gln). Glutaminyl-tRNA + L-Glutamate + Orthophosphate + ADP <=> L-Glutamyl-tRNA(Gln) + L-Glutamine + ATP + H2O (R03905, EC 6.3.5.7). Catalysed by aspartyl-tRNA(Asn)/glutamyl-tRNA(Gln) amidotransferase subunit A: gatA_1; aspartyl-tRNA(Asn)/glutamyl-tRNA(Gln) amidotransferase subunit B: gatB; aspartyl-tRNA(Asn)/glutamyl-tRNA(Gln) amidotransferase subunit C: gatC.
  Glycine => Glycyl-tRNA(Gly). ATP + Glycine + tRNA(Gly) <=> AMP + Diphosphate + Glycyl-tRNA(Gly) (R03654, EC 6.1.1.14). Catalysed by glycyl-tRNA synthetase: glyQS (Enr17x_23850).
  L-Histidine => L-Histidyl-tRNA(His). ATP + L-Histidine + tRNA(His) <=> AMP + Diphosphate + L-Histidyl-tRNA(His) (R03655, EC 6.1.1.21). Catalysed by histidyl-tRNA synthetase: hisS (Enr17x_26190).
  L-Isoleucine => L-Isoleucyl-tRNA(Ile). ATP + L-Isoleucine + tRNA(Ile) <=> AMP + Diphosphate + L-Isoleucyl-tRNA(Ile) (R03656, EC 6.1.1.5). Catalysed by isoleucyl-tRNA synthetase: ileS (Enr17x_24190).
  L-Leucine => L-Leucyl-tRNA. ATP + L-Leucine + tRNA(Leu) <=> AMP + Diphosphate + L-Leucyl-tRNA (R03657, EC 6.1.1.4). Catalysed by leucyl-tRNA synthetase: leuS (Enr17x_05620).
  L-Lysine => L-Lysyl-tRNA. ATP + L-Lysine + tRNA(Lys) <=> AMP + Diphosphate + L-Lysyl-tRNA (R03658, EC 6.1.1.6). Catalysed by lysyl-tRNA synthetase, class II: lysS (Enr17x_02530).
  L-Methionine => L-Methionyl-tRNA. ATP + L-Methionine + tRNA(Met) <=> AMP + Diphosphate + L-Methionyl-tRNA (R03659, EC 6.1.1.10). Catalysed by methionyl-tRNA synthetase: metG (Enr17x_58470).
  L-Methionyl-tRNA + 10-Formyltetrahydrofolate <=> Tetrahydrofolate + N-Formylmethionyl-tRNA (R03940, EC 2.1.2.9). Catalysed by methionyl-tRNA formyltransferase: fmt (Enr17x_50700).
  L-Phenylalanine => L-Phenylalanyl-tRNA(Phe). ATP + L-Phenylalanine + tRNA(Phe) <=> AMP + Diphosphate + L-Phenylalanyl-tRNA(Phe) (R03660, EC 6.1.1.20). Catalysed by phenylalanyl-tRNA synthetase alpha chain: pheS (Enr17x_17450); phenylalanyl-tRNA synthetase beta chain: pheT (Enr17x_17460).
  L-Proline => L-Prolyl-tRNA(Pro). ATP + L-Proline + tRNA(Pro) <=> AMP + Diphosphate + L-Prolyl-tRNA(Pro) (R03661, EC 6.1.1.15). Catalysed by prolyl-tRNA synthetase: proS (Enr17x_13520).
  L-Serine => L-Seryl-tRNA(Ser). ATP + L-Serine + tRNA(Ser) <=> AMP + Diphosphate + L-Seryl-tRNA(Ser) (R03662, EC 6.1.1.11). Catalysed by seryl-tRNA synthetase: serS (Enr17x_48380).
  L-Threonine => L-Threonyl-tRNA(Thr). ATP + L-Threonine + tRNA(Thr) <=> AMP + Diphosphate + L-Threonyl-tRNA(Thr) (R03663, EC 6.1.1.3). Catalysed by threonyl-tRNA synthetase: thrS (Enr17x_43670).
  L-Tryptophan => L-Tryptophanyl-tRNA(Trp). ATP + L-Tryptophan + tRNA(Trp) <=> AMP + Diphosphate + L-Tryptophanyl-tRNA(Trp) (R03664, EC 6.1.1.2). Catalysed by tryptophanyl-tRNA synthetase: trpS (Enr17x_41340).
  L-Valine => L-Valyl-tRNA(Val). ATP + L-Valine + tRNA(Val) <=> AMP + Diphosphate + L-Valyl-tRNA(Val) (R03665, EC 6.1.1.9). Catalysed by valyl-tRNA synthetase: valS (Enr17x_21930).
  L-Aspartate => L-Aspartyl-tRNA(Asp). tRNA(Asp) + L-Aspartate + ATP <=> L-Aspartyl-tRNA(Asp) + Diphosphate + AMP (R05577, EC 6.1.1.12). Catalysed by aspartyl-tRNA synthetase: aspS (Enr17x_01370).
  L-Glutamate => L-Glutamyl-tRNA(Glu). tRNA(Glu) + L-Glutamate + ATP <=> L-Glutamyl-tRNA(Glu) + Diphosphate + AMP (R05578, EC 6.1.1.17). Catalysed by glutamyl-tRNA synthetase: gltX (Enr17x_11000).
  L-Serine => L-Seryl-tRNA(Sec). ATP + L-Serine + tRNA(Sec) <=> AMP + Diphosphate + L-Seryl-tRNA(Sec) (R08218, EC 6.1.1.11). Catalysed by seryl-tRNA synthetase: serS.
  L-Seryl-tRNA(Sec) => L-Selenocysteinyl-tRNA(Sec). L-Seryl-tRNA(Sec) + Selenophosphoric acid <=> L-Selenocysteinyl-tRNA(Sec) + Orthophosphate (R08219, EC 2.9.1.1). Catalysed by L-seryl-tRNA(Ser) seleniumtransferase: selA (Enr17x_16650).

The pathway described above: Aminoacyl-tRNA biosynthesis - Gimesia fumaroli
KEGG pathway gfm00970
Class: Genetic Information Processing > Translation
